CRISPR-Cas system in Trueperella pyogenes TP6375

Genome GCF_000612055.1 (Actinomycetota); 6 of 46 orthologous groups present.

- Cas3, CRISPR-Cas type I system-associated endonuclease/helicase Cas3 (COG1203): CQ11_RS09360 (WP_025296975.1, 951 aa)
- Cas1, CRISPR-Cas system-associated integrase Cas1 (COG1518): CQ11_RS09390 (WP_199903113.1, 293 aa)
- Cas5, CRISPR/Cas system-associated protein Cas5, RAMP superfamily (COG1688): CQ11_RS09380 (WP_025296979.1, 234 aa)
- Cas6e, CRISPR-Cas system endoribonuclease Cas6e, RAMP superfamily (COG5934): CQ11_RS09375 (WP_025296978.1, 380 aa)
- Cas8e, CRISPR-Cas system type I-E effector complex large subunit Cas8e (COG5942): CQ11_RS09365 (WP_025296976.1, 565 aa)
- Cse2gr11, CRISPR-Cas system type I-E effector complex small subunit Cse2 (COG5949): CQ11_RS09370 (WP_200866494.1, 219 aa)
Not found in this genome: Csm5 (COG1332), Cmr4 (COG1336), Csm3 (COG1337), Cas2 (COG1343), Cas10 (COG1353), Cmr1 (COG1367), Csm2 (COG1421), Cas4 (COG1468), Csx1 (COG1517), Csm4 (COG1567), Cas6 (COG1583), Cmr6 (COG1604), Cmr3 (COG1769), Cas7 (COG1857), Cas3 (COG2254), Cmr5 (COG3337), Csa3 (COG3415), Cas9 (COG3513), Cas7 (COG3649), Csm6 (COG4006), Cas4 (COG4343), Cas6a (COG5551), Cas10d (COG5930), Cas12a (COG5931), Cas3f (COG5932), Cas5f (COG5933), Cas6f (COG5935), Cas7f (COG5936), Cas8a4 (COG5937), Cas8b1 (COG5938), Cas8b2 (COG5939), Cas8b3 (COG5940), Cas8c (COG5941), Cas8f (COG5943), Cas8g1 (COG5944), Csb1gr7 (COG5945), Csb5gr5 (COG5946), Csc1gr5 (COG5947), Csc2gr7 (COG5948), Csx10gr5 (COG5950)
